One subsystem of EMBL GEMs Curtobacterium ammoniigenes NBRC 101786, a genome-scale metabolic model of Curtobacterium ammoniigenes NBRC 101786: 6 reactions and 1 gene.
The model file names no subsystems; reactions are grouped by the subsystem or pathway that their identifiers have in BiGG, VMH, KEGG or MetaCyc, so a group may be only a fragment of its pathway.

reaction | equation | compartment | EC | gene rule | PMID
3 Hydroxyacyl ACPCoA Transacylase | (R)-3-Hydroxydodecanoyl-[acyl-carrier protein] + Coenzyme A ⇌ Acyl carrier protein + (R)-3-Hydroxydodecanoyl-CoA | cytosol | - | - | -
3 Hydroxyacyl ACPCoA Transacylase | (R)-3-Hydroxytetradecanoyl-[acyl-carrier protein] + Coenzyme A ⇌ Acyl carrier protein + (R)-3-hydroxytetradecanoyl-coa | cytosol | - | - | -
3 Hydroxyacyl ACPCoA Transacylase | (R)-3-Hydroxyoctanoyl-[acyl-carrier protein] + Coenzyme A ⇌ Acyl carrier protein + (R)-Hydroxyoctanoyl-CoA | cytosol | - | - | -
3R  3 Hydroxyacyl CoANADP oxidoreductase | 3-Oxooctanoyl-CoA + H+ + Nicotinamide adenine dinucleotide phosphate - reduced ⇌ Nicotinamide adenine dinucleotide phosphate + (R)-Hydroxyoctanoyl-CoA | cytosol | 1.1.1.36 | WP_066518857.1 | -
3R  3 Hydroxyacyl CoANADP oxidoreductase | 3-Oxotetradecanoyl-CoA + H+ + Nicotinamide adenine dinucleotide phosphate - reduced ⇌ Nicotinamide adenine dinucleotide phosphate + (R)-3-hydroxytetradecanoyl-coa | cytosol | 1.1.1.36 | WP_066518857.1 | -
R  Hydroxyacyl CoANADP oxidoreductase | 3-Oxododecanoyl-CoA + H+ + Nicotinamide adenine dinucleotide phosphate - reduced ⇌ Nicotinamide adenine dinucleotide phosphate + (R)-3-Hydroxydodecanoyl-CoA | cytosol | - | WP_066518857.1 | -

Subsystem: PHAs Metabolism